Betaine biosynthesis via choline pathway in Martelella mediterranea

Class: Amine and polyamine biosynthesis. Proteins placed by automatic annotation (unreviewed entries).

Sub-pathway: betaine from betaine aldehyde
Step 1 of 1: betaine-aldehyde dehydrogenase (EC 1.2.1.8); choline dehydrogenase (EC 1.1.99.1). Genes: betA (EDC90_1002174, A0A4R3NWM7)
  betaine aldehyde + NAD(+) + H2O = glycine betaine + NADH + 2 H(+) [RHEA:15305]
  choline + A = betaine aldehyde + AH2 [RHEA:17433]
Step 1 of 1: betaine-aldehyde dehydrogenase (EC 1.2.1.8). Genes: betB (EDC90_1002175, A0A4R3NXV4)
  betaine aldehyde + NAD(+) + H2O = glycine betaine + NADH + 2 H(+) [RHEA:15305]
  betaine aldehyde + NADP(+) + H2O = glycine betaine + NADPH + 2 H(+) [RHEA:30067]

Not placed at a step:
Other members. Genes: betI (EDC90_1002177, A0A4R3NX14)
